L-serine biosynthesis in Tersicoccus phoenicis

Class: Amino-acid biosynthesis. Proteins placed by automatic annotation (unreviewed entries).

Sub-pathway: L-serine from 3-phospho-D-glycerate
Step 1 of 3: phosphoglycerate dehydrogenase (EC 1.1.1.95); 2-oxoglutarate reductase (EC 1.1.1.399). Genes: BKD30_01825 (A0A1R1LL68)
  (2R)-3-phosphoglycerate + NAD(+) = 3-phosphooxypyruvate + NADH + H(+) [RHEA:12641]
  (R)-2-hydroxyglutarate + NAD(+) = 2-oxoglutarate + NADH + H(+) [RHEA:49612]
Step 2 of 3: phosphoserine transaminase (EC 2.6.1.52). Genes: BKD30_08300 (A0A1R1LAN1)
  O-phospho-L-serine + 2-oxoglutarate = 3-phosphooxypyruvate + L-glutamate [RHEA:14329]
  4-(phosphooxy)-L-threonine + 2-oxoglutarate = (R)-3-hydroxy-2-oxo-4-phosphooxybutanoate + L-glutamate [RHEA:16573]
Step 3 of 3: phosphoserine phosphatase (EC 3.1.3.3). Genes: BKD30_04945 (A0A1R1LFS2)
  O-phospho-L-serine + H2O = L-serine + phosphate [RHEA:21208]
  O-phospho-D-serine + H2O = D-serine + phosphate [RHEA:24873]
